Hydrogen sulfide biosynthesis in Nitratireductor mangrovi

Class: Sulfur metabolism. Proteins placed by automatic annotation (unreviewed entries).

Sub-pathway: sulfite from sulfate
Step 1 of 3: sulfate adenylyltransferase (EC 2.7.7.4). Genes: cysD (FQ775_12045, A0A5B8L628)
  sulfate + ATP + H(+) = adenosine 5'-phosphosulfate + diphosphate [RHEA:18133]
Step 1 of 3: sulfate adenylyltransferase (EC 2.7.7.4); adenylyl-sulfate kinase (EC 2.7.1.25). Genes: cysN (FQ775_12050, A0A5B8KZP6)
  sulfate + ATP + H(+) = adenosine 5'-phosphosulfate + diphosphate [RHEA:18133]
  adenosine 5'-phosphosulfate + ATP = 3'-phosphoadenylyl sulfate + ADP + H(+) [RHEA:24152]
